Vesicle trafficking > post-Golgi trafficking > target membrane fusion > regulation > regulatory protein (VPS45)
Calamus simplicifolius, MapMan bin assignment (PLAZA 5.0)

Identifier: 22.3.5.2.1
Parent bin: Vesicle trafficking > post-Golgi trafficking > target membrane fusion > regulation

Genes assigned to this bin (1):
- CALSI_Maker00048214
